Organism: Eragrostis curvula
Source: MapMan bin assignment (PLAZA 5.0)

Genes assigned to this bin (2):
- EJB05_04891
- EJB05_07482

MapMan bin: Nutrient uptake > nitrogen assimilation > ammonium assimilation > glutamine synthetase activities > cytosolic glutamine synthetase (GLN1)
Identifier: 25.1.4.1.1
Parent bin: Nutrient uptake > nitrogen assimilation > ammonium assimilation > glutamine synthetase activities
